Organism: Homo sapiens

Components:
GAPDHS (Glyceraldehyde-3-phosphate dehydrogenase, testis-specific, UniProt O14556)
MYL1 (Myosin light chain 1/3, skeletal muscle isoform, UniProt P05976)
MYL4 (Myosin light chain 4, UniProt P12829)
ULK3 (Serine/threonine-protein kinase ULK3, UniProt Q6PHR2)

hu.MAP: huMAP3_13982.1
Evidence: machine learning method evidence used in automatic assertion (ECO:0008004)

Complex: Predicted complex GAPDHS-MYL1-MYL4-ULK3
Complex Portal accession: CPX-14043